Pathway: Inflammatory mediator regulation of TRP channels - Ailuropoda melanoleuca (giant panda)
KEGG pathway aml04750
Organism: Ailuropoda melanoleuca (giant panda) (Eukaryotes > Animals > Mammals > Carnivora)
Projected from a reference pathway through KEGG orthologs, so not all of it need apply to this organism.
Class: Organismal Systems > Sensory system

The TRP channels that exhibit a unique response to temperature have been given the name thermo-TRPs. Among all thermo- TRP channels, TRPV1-4, TRPM8, and TRPA1 are expressed in subsets of nociceptive dorsal root ganglion (DRG) neuron cell bodies including their peripheral and central projections. These channels can be modulated indirectly by inflammatory mediators such as PGE2, bradykinin, ATP, NGF, and proinflammatory cytokines that are generated during tissue injury. While the noxious heat receptor TRPV1 is sensitized (that is, their excitability can be increased) by post-translational modifications upon activation of G-protein coupled receptors (GPCRs) or tyrosine kinase receptors, the receptors for inflammatory mediators, the same action appears to mainly desensitize TRPM8, the main somatic innocuous cold sensor. This aforementioned sensitization could allow the receptor to become active at body temperature, so it not only contributes toward thermal hypersensitivity but also is possibly a substrate for ongoing persistent pain.

Interactions and regulation (reference wiring, genes placed by orthology):
* Prostaglandin E2 activates PTGER2/PTGER4.
* PTGER2/PTGER4 activates 100469231 [GNAS]/100473680 [GNAS].
* 100469231 [GNAS]/100473680 [GNAS] activates ADCY1 group (ADCY1, ADCY2, ADCY3, ADCY4, ADCY5, ADCY6, ADCY7, ADCY8, ADCY9).
* ADCY1 group activates 3',5'-Cyclic AMP.
* 3',5'-Cyclic AMP activates PRKX/PRKACA/PRKACB.
* PRKX/PRKACA/PRKACB activates TRPV1 by phosphorylation.
* PRKX/PRKACA/PRKACB indirectly activates TRPV4.
* PRKX/PRKACA/PRKACB indirectly inhibits TRPM8.
* Serotonin activates HTR2C/HTR2B/HTR2A.
* HTR2C/HTR2B/HTR2A activates GNAQ.
* GNAQ activates PLA2G4F group (PLA2G4F, PLA2G4D, PLA2G4E, PLA2G4A, PLA2G6, 100470998 [PLA2G4]) and PLCB3 group (PLCB3, PLCB2, PLCB4, PLCB1).
* PLA2G4F group activates Arachidonate.
* PLCB3 group activates D-myo-Inositol 1,4,5-trisphosphate and Diacylglycerol.
* D-myo-Inositol 1,4,5-trisphosphate activates ITPR1/ITPR2/ITPR3.
* Diacylglycerol activates PRKCE.
* PRKCE activates PPP1CA/PPP1CB/PPP1CC and TRPV1.
* PRKCE activates TRPA1 by phosphorylation.
* PPP1CA/PPP1CB/PPP1CC inhibits TRPM8 by dephosphorylation.
* KNG1 activates BDKRB1/BDKRB2.
* BDKRB1/BDKRB2 activates GNAQ.
* PLA2G4F group activates Arachidonate/(5Z,7E,9E,14Z,17Z)-Icosapentaenoate and Lysophospholipid.
* Arachidonate/(5Z,7E,9E,14Z,17Z)-Icosapentaenoate inhibits TRPM8.
* Lysophospholipid activates TRPM8.
* 5,6-EET/8,9-EET activates TRPV4.
* F2RL1 activates GNAQ.
* Diacylglycerol activates PRKCA group (PRKCA, PRKCB, PRKCG, PRKCE, PRKCH, PRKCD, PRKCQ).
* PRKCA group activates TRPV4 by phosphorylation.
* Histamine activates HRH1.
* HRH1 activates GNAQ.
* ATP activates P2RY2.
* P2RY2 activates GNAQ.
* Calcium cation activates PRKCE and TRPA1.
* 12(S)-HPETE activates TRPV1.
* H+ activates TRPV1 and ASIC1 group (ASIC1, ASIC2, ASIC3, ASIC4, ASIC5).
* Calcium cation activates TRPV1 and CALM2 group (CALM2, CALM3, CALML6, CALML4, CALM1, 100484519 [CALM], 100484770 [CALM], 117799706 [CALM]).
* CALM2 group activates CAMK2D group (CAMK2D, CAMK2G, CAMK2A, CAMK2B).
* CAMK2D group activates TRPV1 by phosphorylation.
* Capsaicin activates TRPV1.
* 12(S)-HPETE/15(S)-HPETE/5(S)-HETE activates TRPV1.
* Phorbol activates TRPV4.
* IL1B activates IL1R1/IL1RAP.
* IL1R1/IL1RAP indirectly activates MAP2K3/MAP2K6.
* MAP2K3/MAP2K6 activates MAPK13 group (MAPK13, MAPK14, MAPK12, MAPK11, MAPK9, MAPK10, MAPK8).
* MAPK13 group indirectly activates TRPV1.
* Resiniferatoxin activates TRPV1.
* N-Arachidonyldopamine activates TRPV1.
* Anandamide activates TRPV1.
* Ethanol activates TRPV1.
* IGF1 activates TRPV2.
* (-)-Menthol activates TRPM8.
* Icilin activates TRPM8.
* 1,8-Cineole activates TRPM8.
* Cinnamaldehyde activates TRPA1.
* Allyl isothiocyanate activates TRPA1.
* Allicin activates TRPA1.
* NGF activates NTRK1.
* NTRK1 activates PLCG1/PLCG2 and PIK3CB group (PIK3CB, PIK3CG, PIK3CA, PIK3CD, PIK3R3, PIK3R2, PIK3R5, PIK3R1).
* PIK3CB group activates PRKCE group (PRKCE, PRKCH, PRKCD, PRKCQ).
* PRKCE group activates SRC.
* SRC activates TRPV1 by phosphorylation.
* TRPV1 indirectly activates TRPV1.
* PLCG1/PLCG2 activates Diacylglycerol and D-myo-Inositol 1,4,5-trisphosphate.
* PRKCE activates TRPV1 by phosphorylation.
* (+)-Camphor/(-)-Camphor activates TRPV3.
* 2-Aminoethyl diphenylborinate activates TRPV3.
* Icilin activates TRPA1.

Genes:
* ALOX12 (100471037): arachidonate 12-lipoxygenase [K00458; EC 1.13.11.31]
* PIK3CB (100463775): phosphatidylinositol-4,5-bisphosphate 3-kinase, catalytic subunit beta [K00922; EC 2.7.1.153]
* PIK3CG (100470322): phosphatidylinositol-4 [K00922; EC 2.7.1.153]
* PIK3CA (100479294): phosphatidylinositol-4 [K00922; EC 2.7.1.153]
* PIK3CD (100479580): phosphatidylinositol-4 [K00922; EC 2.7.1.153]
* PLCG1 (100480586): 1-phosphatidylinositol-4 [K01116; EC 3.1.4.11]
* CALM2 (100470909): calmodulin-like [K02183]
* CALM3 (100472122): calmodulin-like [K02183]
* CALML6 (100478600): calmodulin-like protein 6-like [K02183]
* CALML4 (100478732): LOW QUALITY PROTEIN: calmodulin-like protein 4 [K02183]
* CALM1 (100481177): calmodulin-like [K02183]
* 100484519: calmodulin-like [K02183]
* 100484770: calmodulin-like protein 3-like [K02183]
* 117799706: calmodulin-alpha-like [K02183]
* NGF (100469695): beta-nerve growth factor-like [K02582]
* PIK3R3 (100467916): phosphatidylinositol 3-kinase regulatory subunit gamma-like [K02649]
* PIK3R2 (100475291): phosphatidylinositol 3-kinase regulatory subunit beta-like [K02649]
* PIK3R5 (100477067): phosphoinositide 3-kinase regulatory subunit 5-like [K02649]
* PIK3R1 (100483828): phosphatidylinositol 3-kinase regulatory subunit alpha-like [K02649]
* PRKCA (100477326): protein kinase C alpha type-like [K02677; EC 2.7.11.13]
* PRKCB (100478007): protein kinase C beta type-like [K02677, K19662; EC 2.7.11.13, 2.7.11.13]
* PRKCG (100484719): protein kinase C gamma type-like [K02677, K19663; EC 2.7.11.13, 2.7.11.13]
* NTRK1 (100474165): neurotrophic tyrosine kinase, receptor, type 1 [K03176; EC 2.7.10.1]
* KNG1 (100482228): kininogen-1-like [K03898]
* BDKRB1 (100482893): b1 bradykinin receptor-like [K03915]
* BDKRB2 (100482647): b2 bradykinin receptor-like [K03916]
* HRH1 (100471067): histamine H1 receptor-like [K04149]
* HTR2C (100464098): 5-hydroxytryptamine receptor 2C-like [K04157]
* HTR2B (100466077): 5-hydroxytryptamine (serotonin) receptor 2B, G protein-coupled [K04157]
* HTR2A (100483987): 5-hydroxytryptamine receptor 2A-like [K04157]
* F2RL1 (100483212): coagulation factor II (thrombin) receptor-like 1 [K04234]
* PTGER2 (100479883): prostaglandin E2 receptor EP2 subtype-like [K04259]
* PTGER4 (100470778): prostaglandin E2 receptor EP4 subtype-like [K04261]
* P2RY2 (100476039): p2Y purinoceptor 2-like [K04269]
* PRKX (100467490): serine/threonine-protein kinase PRKX-like [K04345; EC 2.7.11.11]
* PRKACA (100468252): cAMP-dependent protein kinase catalytic subunit alpha-like [K04345; EC 2.7.11.11]
* PRKACB (100469628): cAMP-dependent protein kinase catalytic subunit beta-like [K04345; EC 2.7.11.11]
* IL1R1 (100472991): interleukin 1 receptor, type I [K04386]
* MAP2K3 (100476678): mitogen-activated protein kinase kinase 3 [K04432; EC 2.7.12.2]
* MAP2K6 (100469111): mitogen-activated protein kinase kinase 6 [K04433; EC 2.7.12.2]
* MAPK9 (100477600): mitogen-activated protein kinase 9 [K04440; EC 2.7.11.24]
* MAPK10 (100477951): mitogen-activated protein kinase 10 [K04440; EC 2.7.11.24]
* MAPK8 (100482196): mitogen-activated protein kinase 8 [K04440; EC 2.7.11.24]
* MAPK13 (100465223): mitogen-activated protein kinase 13-like [K04441; EC 2.7.11.24]
* MAPK14 (100465476): mitogen-activated protein kinase 14-like [K04441; EC 2.7.11.24]
* MAPK12 (100480235): mitogen-activated protein kinase 12-like [K04441; EC 2.7.11.24]
* MAPK11 (100480483): mitogen-activated protein kinase 11-like [K04441; EC 2.7.11.24]
* CAMK2D (100466256): calcium/calmodulin-dependent protein kinase type II subunit delta-like [K04515; EC 2.7.11.17]
* CAMK2G (100474459): calcium/calmodulin-dependent protein kinase type II subunit gamma-like [K04515; EC 2.7.11.17]
* CAMK2A (100475467): calcium/calmodulin-dependent protein kinase type II subunit alpha-like [K04515; EC 2.7.11.17]
* CAMK2B (100478243): calcium/calmodulin-dependent protein kinase type II subunit beta [K04515; EC 2.7.11.17]
* IL1B (100480874): interleukin-1 beta-like [K04519]
* 100469231: neuroendocrine secretory protein 55 [K04632]
* 100473680: guanine nucleotide-binding protein G(s) subunit alpha isoforms XLas-like [K04632]
* GNAQ (100464853): guanine nucleotide-binding protein G(q) subunit alpha-like [K04634]
* IL1RAP (100472192): interleukin 1 receptor accessory protein [K04723]
* ASIC2 (100474094): acid-sensing ion channel 2 [K04828]
* ASIC1 (100473644): acid-sensing ion channel 1 isoform X2 [K04829]
* ASIC3 (100483736): acid-sensing ion channel 3 [K04830]
* ASIC4 (100467508): acid-sensing ion channel 4 isoform X1 [K04831]
* ASIC5 (100482617): acid-sensing ion channel 5 [K04832]
* ITPR1 (100467161): inositol 1 [K04958]
* ITPR2 (100477888): inositol 1,4,5-trisphosphate receptor, type 2 [K04959]
* ITPR3 (100471747): inositol 1 [K04960]
* TRPV2 (100483855): transient receptor potential cation channel subfamily V member 2 isoform X1 [K04971]
* TRPV3 (100483890): transient receptor potential cation channel subfamily V member 3 [K04972]
* TRPV4 (100472561): transient receptor potential cation channel subfamily V member 4 [K04973]
* TRPM8 (100480833): transient receptor potential cation channel subfamily M member 8 [K04983]
* TRPA1 (100482362): transient receptor potential cation channel subfamily A member 1 [K04984]
* TRPV1 (100484141): transient receptor potential cation channel subfamily V member 1-like [K05222]
* IGF1 (100473254): insulin-like growth factor 1 (somatomedin C) [K05459]
* SRC (100474271): v-src sarcoma (Schmidt-Ruppin A-2) viral oncogene homolog (avian) [K05704; EC 2.7.10.2]
* PLCB3 (100465232): phospholipase C, beta 3 (phosphatidylinositol-specific) [K05858; EC 3.1.4.11]
* PLCB2 (100474779): phospholipase C, beta 2 [K05858; EC 3.1.4.11]
* PLCB4 (100480603): phospholipase C, beta 4 [K05858; EC 3.1.4.11]
* PLCB1 (100481755): phospholipase C, beta 1 (phosphoinositide-specific) [K05858; EC 3.1.4.11]
* PLCG2 (100481994): phospholipase C, gamma 2 (phosphatidylinositol-specific) [K05859; EC 3.1.4.11]
* PRKCE (100468967): protein kinase C, epsilon [K06068, K18050; EC 2.7.11.13, 2.7.11.13]
* PRKCH (100474521): protein kinase C, eta [K06068, K18051; EC 2.7.11.13, 2.7.11.13]
* PRKCD (100481918): protein kinase C delta type-like [K06068; EC 2.7.11.13]
* PRKCQ (100484647): protein kinase C, theta [K06068, K18052; EC 2.7.11.13, 2.7.11.13]
* PPP1CA (100464499): serine/threonine-protein phosphatase PP1-alpha catalytic subunit-like [K06269; EC 3.1.3.16]
* PPP1CB (100471456): serine/threonine-protein phosphatase PP1-beta catalytic subunit-like [K06269; EC 3.1.3.16]
* PPP1CC (100476029): serine/threonine-protein phosphatase PP1-gamma catalytic subunit-like [K06269; EC 3.1.3.16]
* 100468534: cytochrome P450 2C23-like [K07413; EC 1.14.14.1]
* 100470213: cytochrome P450 2C21 isoform X1 [K07413; EC 1.14.14.1]
* 100471407: cytochrome P450 2C41-like [K07413; EC 1.14.14.1]
* CYP2J2 (100482335): cytochrome P450 2J2-like [K07418; EC 1.14.14.1, 1.14.14.73, 1.14.14.74, 1.14.14.75]
* 100470061: cytochrome P450 4A22-like [K07425; EC 1.14.14.80]
* ADCY1 (100472777): adenylate cyclase type 1-like [K08041; EC 4.6.1.1]
* ADCY2 (100473195): adenylate cyclase 2 (brain) [K08042; EC 4.6.1.1]
* ADCY3 (100471164): adenylate cyclase 8 (brain) [K08043; EC 4.6.1.1]
* ADCY4 (100471940): adenylate cyclase 4 [K08044; EC 4.6.1.1]
* ADCY5 (100482519): adenylate cyclase 5 [K08045; EC 4.6.1.1]
* ADCY6 (100476922): adenylate cyclase type 6 isoform X2 [K08046; EC 4.6.1.1]
* ADCY7 (100466965): adenylate cyclase type 7-like [K08047; EC 4.6.1.1]
* ADCY8 (100474121): adenylate cyclase 8 (brain) [K08048; EC 4.6.1.1]
* ADCY9 (100476495): adenylate cyclase 9 [K08049; EC 4.6.1.1]
* PLA2G4F (100469987): phospholipase A2, group IVF [K16342; EC 3.1.1.4]
* PLA2G4D (100470240): phospholipase A2, group IVD (cytosolic) [K16342; EC 3.1.1.4]
* PLA2G4E (100470490): phospholipase A2, group IVE [K16342; EC 3.1.1.4]
* 100470998: cytosolic phospholipase A2 beta isoform X2 [K16342; EC 3.1.1.4]
* PLA2G4A (100482619): cytosolic phospholipase A2-like [K16342; EC 3.1.1.4]
* PLA2G6 (100472577): 85 kDa calcium-independent phospholipase A2-like [K16343; EC 3.1.1.4]
